Propanoate metabolism - Staphylococcus lloydii
KEGG pathway sllo00640
Organism: Staphylococcus lloydii (Prokaryotes > Bacteria > Bacilli > Staphylococcus)
Derived from the reference map by orthology, which does not show that the pathway is active here.
Class: Metabolism > Carbohydrate metabolism

## Reactions
  Oxaloacetate + Propanoyl-CoA <=> 2-Methylcitrate. 2-Methylcitrate + CoA <=> Propanoyl-CoA + Oxaloacetate + H2O (R00931, EC 2.3.3.5). Catalysed by 2-methylcitrate synthase: ISP08_05805.
  (Z)-But-2-ene-1,2,3-tricarboxylate <=> (2S,3R)-3-Hydroxybutane-1,2,3-tricarboxylate. (2S,3R)-3-Hydroxybutane-1,2,3-tricarboxylate <=> (Z)-But-2-ene-1,2,3-tricarboxylate + H2O (R04425, EC 4.2.1.99). Catalysed by aconitate hydratase A / 2-methylisocitrate dehydratase: acnA (ISP08_07380).
  Propanoyl-CoA <=> Propionyladenylate. Propionyladenylate + CoA <=> AMP + Propanoyl-CoA (R00926, EC 6.2.1.1). Catalysed by acetyl-CoA synthetase: acsA (ISP08_05610), ISP08_12140.
  Propionyladenylate <=> Propanoate. ATP + Propanoate <=> Diphosphate + Propionyladenylate (R01354, EC 6.2.1.1). Catalysed by acetyl-CoA synthetase: acsA, ISP08_12140.
  Propanoyl phosphate <=> Propanoyl-CoA. Propanoyl-CoA + Orthophosphate <=> Propanoyl phosphate + CoA (R00921, EC 2.3.1.8). Catalysed by phosphate acetyltransferase: pta (ISP08_10770).
  Thiamin diphosphate + 2-Oxobutanoate => 2-(alpha-Hydroxypropyl)thiamine diphosphate. 2-Oxobutanoate + Thiamin diphosphate <=> 2-(alpha-Hydroxypropyl)thiamine diphosphate + CO2 (R10996, EC 1.2.4.4). Catalysed by 2-oxoisovalerate dehydrogenase E1 component subunit alpha: ISP08_06640; 2-oxoisovalerate dehydrogenase E1 component subunit beta: ISP08_06645.
  2-(alpha-Hydroxypropyl)thiamine diphosphate + Enzyme N6-(lipoyl)lysine <=> Enzyme N6-(S-propyldihydrolipoyl)lysine + Thiamin diphosphate (R10997, EC 1.2.4.4). Catalysed by 2-oxoisovalerate dehydrogenase E1 component subunit alpha: ISP08_06640; 2-oxoisovalerate dehydrogenase E1 component subunit beta: ISP08_06645.
  Enzyme N6-(S-propyldihydrolipoyl)lysine => Enzyme N6-(dihydrolipoyl)lysine + Propanoyl-CoA. Propanoyl-CoA + Enzyme N6-(dihydrolipoyl)lysine <=> CoA + Enzyme N6-(S-propyldihydrolipoyl)lysine (R10998, EC 2.3.1.168). Catalysed by 2-oxoisovalerate dehydrogenase E2 component (dihydrolipoyl transacylase): ISP08_06650.
  Enzyme N6-(dihydrolipoyl)lysine => Enzyme N6-(lipoyl)lysine. Enzyme N6-(dihydrolipoyl)lysine + NAD+ <=> Enzyme N6-(lipoyl)lysine + NADH + H+ (R07618, EC 1.8.1.4). Catalysed by dihydrolipoyl dehydrogenase: lpdA (ISP08_06635), lpdA (ISP08_08530).
  Propanoate <=> Propanoyl-CoA. Acetyl-CoA + Propanoate <=> Acetate + Propanoyl-CoA (R00928, EC 2.8.3.1). Catalysed by propionate CoA-transferase: ISP08_01515.
  Propanoate <=> Propanoyl phosphate. ATP + Propanoate <=> ADP + Propanoyl phosphate (R01353, EC 2.7.2.1). Catalysed by acetate kinase: ISP08_05725.
  Propenoyl-CoA => Propanoyl-CoA. Propanoyl-CoA + NADP+ <=> Propenoyl-CoA + NADPH + H+ (R00919, EC 1.3.1.-). Catalysed by acrylyl-CoA reductase (NADPH): ISP08_02925.
  beta-Alanine <=> 3-Oxopropanoate. beta-Alanine + 2-Oxoglutarate <=> 3-Oxopropanoate + L-Glutamate (R00908, EC 2.6.1.19). Catalysed by 4-aminobutyrate aminotransferase / (S)-3-amino-2-methylpropionate transaminase / 5-aminovalerate transaminase: gabT (ISP08_01790).
  Acetyl-CoA => Malonyl-CoA. ATP + Acetyl-CoA + HCO3- <=> ADP + Orthophosphate + Malonyl-CoA (R00742, EC 6.4.1.2). Catalysed by acetyl-CoA carboxylase, biotin carboxylase subunit: ISP08_06225, accC (ISP08_06595); acetyl-CoA carboxylase carboxyl transferase subunit alpha: ISP08_05785; acetyl-CoA carboxylase carboxyl transferase subunit beta: ISP08_05780; acetyl-CoA carboxylase biotin carboxyl carrier protein: ISP08_06220, accB (ISP08_06590).
  Succinate <=> Succinyl-CoA. ATP + Succinate + CoA <=> ADP + Orthophosphate + Succinyl-CoA (R00405, EC 6.2.1.5). Catalysed by succinyl-CoA synthetase alpha subunit: sucD (ISP08_07875); succinyl-CoA synthetase beta subunit: sucC (ISP08_07880).
  2-Hydroxybutanoic acid <=> 2-Oxobutanoate. 2-Hydroxybutanoic acid + NAD+ <=> 2-Oxobutanoate + NADH + H+ (R01000, EC 1.1.1.27). Catalysed by L-lactate dehydrogenase: ISP08_05465, ISP08_10830.
  (S)-Lactate <=> Lactoyl-CoA. Lactoyl-CoA + Propanoate <=> (S)-Lactate + Propanoyl-CoA (R01449, EC 2.8.3.1). Catalysed by propionate CoA-transferase: ISP08_01515.
